Organism: Theobroma cacao
Source: CocoaCyc enzyme list, placed on PMN pathways by enzyme name (computationally predicted pathway/genome database)

Reactions in order:
1. S-methyl-5'-thioadenosine + H2O => 5-(methylsulfanyl)-D-ribose + adenine (EC 3.2.2.9, 3.2.2.16)
   enzyme: 5'-methylthioadenosine nucleosidase, encoded by Thecc.02G068100, Thecc.10G093800, Thecc.05G215200, Thecc.09G106200
2. ATP + 5-(methylsulfanyl)-D-ribose => H+ + ADP + S-methyl-5-thio-α-D-ribose 1-phosphate (EC 2.7.1.100)
   enzyme: MTR kinase, encoded by Thecc.02G109200, Thecc.02G109600

Genes (6): Thecc.02G068100, Thecc.10G093800, Thecc.05G215200, Thecc.09G106200, Thecc.02G109200, Thecc.02G109600

Pathway name: S-methyl-5'-thioadenosine degradation I

Identifier: PWY-6754
Pathway class: S-methyl-5'-thioadenosine Degradation
Part of: L-methionine salvage cycle I (bacteria and plants); L-methionine salvage cycle II (plants)
Linked pathways: S-methyl-5'-thioadenosine -> spermine biosynthesis -> spermidine biosynthesis I
Evidence in the reference record: experimental
References: PMID 15557090

Summary (from the reference record of this pathway):
General Background S-methyl-5'-thioadenosine (MTA) is a side product in the biosynthesis of several important compounds. An important case is polyamine synthesis, where L-methionine is consumed through the utilization of S-adenosyl-L-methionine (SAM) in a reaction that releases MTA (see the pathway superpathway of polyamine biosynthesis II). MTA is a strong inhibitor of polyamine biosynthesis and transmethylation reactions, and its concentration needs to be tightly regulated. Another example is found in the pathogen Pseudomonas aeruginosa, where MTA is a by product in the synthesis of the autoinducer compounds PAI-1 and PAI-2 (see autoinducer AI-1 biosynthesis). To ensure that the pathways that produce MTA as a byproduct are not blocked, the organism must remove this compound. The most common way of achieving it is through the methionine salvage pathway, in which MTA is recycled through a series of reactions back to AMP and L-methionine. While the methionine salvage pathway is widely conserved, its initial steps, converting MTA to S-methyl-5-thio-α-D-ribose 1-phosphate, differ among microorganisms and plants (such as the bacteria Klebsiella pneumoniae [PMID 8694776] and Bacillus subtilis [PMID 12022921]), protozoans (such as Giardia intestinalis and Plasmodium falciparum [PMID 2854458]) and mammalian cells. The different routes employed by these organisms are described in the different pathways under S-methyl-5'-thioadenosine Degradation. About This Pathway This pathway is found mostly in bacteria and plants. In it MTA is degraded to S-methyl-5-thio-α-D-ribose 1-phosphate (MTRP) in two steps; MTA is initially cleaved to adenine and S-methyl-5-thio-D-ribose (MTR) by 5'-methylthioadenosine nucleosidase, followed by phosphorylation of MTR to MTRP by 5'-methylthioribose kinase.
